Organism: Actinokineospora iranica. Proteins placed by automatic annotation (unreviewed entries).

Member: tRNA (guanine(46)-N(7))-methyltransferase (EC 2.1.1.33). Genes: trmB (SAMN05216174_104395, A0A1G6PN69)
  guanosine(46) in tRNA + S-adenosyl-L-methionine = N(7)-methylguanosine(46) in tRNA + S-adenosyl-L-homocysteine [RHEA:42708]

Pathway: N(7)-methylguanine-tRNA biosynthesis (trna modification) in Actinokineospora iranica.
